# Selenocompound metabolism - Sulfuriferula nivalis
KEGG pathway sniv00450
Organism: Sulfuriferula nivalis (Prokaryotes > Bacteria > Betaproteobacteria > Sulfuriferula)
Projected from a reference pathway through KEGG orthologs, so not all of it need apply to this organism.
Only part of this genome's gene assignments is listed here.
Class: Metabolism > Metabolism of other amino acids

Reactions:
- Hydrogen selenide => Selenophosphoric acid. ATP + Hydrogen selenide + H2O <=> AMP + Selenophosphoric acid + Orthophosphate (R03595, EC 2.7.9.3). Catalysed by selenide, water dikinase: selD (SFSGTM_13520).
- Selenate => Adenylyl selenate. ATP + Selenate <=> Diphosphate + Adenylyl selenate (R04929, EC 2.7.7.4). Catalysed by sulfate adenylyltransferase subunit 1: SFSGTM_14870; sulfate adenylyltransferase: sopT (SFSGTM_26040).
- L-Selenocystathionine => Selenohomocysteine. L-Selenocystathionine + H2O <=> Selenohomocysteine + Ammonia + Pyruvate (R04941, EC 4.4.1.13). Catalysed by cysteine-S-conjugate beta-lyase: PatB (SFSGTM_22820).
- Selenohomocysteine => L-Selenomethionine. Selenohomocysteine + 5-Methyltetrahydropteroyltri-L-glutamate <=> L-Selenomethionine + Tetrahydropteroyltri-L-glutamate (R09365, EC 2.1.1.13, 2.1.1.14). Catalysed by 5-methyltetrahydrofolate--homocysteine methyltransferase: metH (SFSGTM_04610); 5-methyltetrahydropteroyltriglutamate--homocysteine methyltransferase: metE (SFSGTM_09030).
- L-Selenomethionine => Selenomethionyl-tRNA(Met). ATP + L-Selenomethionine + tRNA(Met) <=> AMP + Diphosphate + Selenomethionyl-tRNA(Met) (R04773, EC 6.1.1.10). Catalysed by methionyl-tRNA synthetase: metG (SFSGTM_20950).
- Selenite => Hydrogen selenide. Hydrogen selenide + 3 NADP+ + 3 H2O <=> Selenite + 3 NADPH + 5 H+ (R03596, EC 1.8.1.9). Catalysed by thioredoxin reductase (NADPH): trxB (SFSGTM_08520).
- Methylselenic acid => Methaneselenol. 2 NADPH + 2 H+ + Methylselenic acid <=> 2 NADP+ + 2 H2O + Methaneselenol (R09372, EC 1.8.1.9). Catalysed by thioredoxin reductase (NADPH): trxB.
